Lanosterol biosynthesis in Macaca nemestrina

Class: Terpene metabolism. Proteins placed by automatic annotation (unreviewed entries).

Sub-pathway: lanosterol from farnesyl diphosphate
Step 1 of 3: squalene synthase (EC 2.5.1.21). Genes: ENSMNEG00000041690.1 (A0A2K6DN21)
  2 (2E,6E)-farnesyl diphosphate + NADPH + H(+) = squalene + 2 diphosphate + NADP(+) [RHEA:32295]
  2 (2E,6E)-farnesyl diphosphate + NADH + H(+) = squalene + 2 diphosphate + NAD(+) [RHEA:32299]
  presqualene diphosphate + NADH + H(+) = squalene + diphosphate + NAD(+) [RHEA:22228]
  presqualene diphosphate + NADPH + H(+) = squalene + diphosphate + NADP(+) [RHEA:22232]
  2 (2E,6E)-farnesyl diphosphate = presqualene diphosphate + diphosphate [RHEA:22672]
Step 1 of 3: squalene synthase (EC 2.5.1.21). Genes: ENSMNEG00000041690.1 (A0A2K6DN42)
  2 (2E,6E)-farnesyl diphosphate + NADH + H(+) = squalene + 2 diphosphate + NAD(+) [RHEA:32299]
  2 (2E,6E)-farnesyl diphosphate + NADPH + H(+) = squalene + 2 diphosphate + NADP(+) [RHEA:32295]
  presqualene diphosphate + NADPH + H(+) = squalene + diphosphate + NADP(+) [RHEA:22232]
  2 (2E,6E)-farnesyl diphosphate = presqualene diphosphate + diphosphate [RHEA:22672]
  presqualene diphosphate + NADH + H(+) = squalene + diphosphate + NAD(+) [RHEA:22228]
Step 2 of 3: squalene monooxygenase (EC 1.14.14.17). Genes: ENSMNEG00000038543.1 (A0A2K6D2Q5)
  squalene + reduced [NADPH--hemoprotein reductase] + O2 = (S)-2,3-epoxysqualene + oxidized [NADPH--hemoprotein reductase] + H2O + H(+) [RHEA:25282]
